Trpm7
Organism: Rattus norvegicus (translated from human by orthology)
Modification: phosphorylation
Evidence: text mining, prediction, high-throughput screens or automatic expansion of pathway diagrams; not curated as such by hand; the effect may be indirect
Protein name: Transient receptor potential cation channel subfamily M member 7

Proteins and sites reported downstream:
Eef2: Thr57 [REACH; PMID 21112387]